S-adenosylmethioninamine biosynthesis in Centipeda periodontii DSM 2778

Class: Amine and polyamine biosynthesis. Proteins placed by automatic annotation (unreviewed entries).

Sub-pathway: S-adenosylmethioninamine from S-adenosyl-L-methionine
Step 1 of 1: adenosylmethionine decarboxylase (EC 4.1.1.50). Genes: speD (HMPREF9081_1238, F5RLT3)
  S-adenosyl-L-methionine + H(+) = S-adenosyl 3-(methylsulfanyl)propylamine + CO2 [RHEA:15981]
